Clostridium_fungisolvens_TW1 (FreilichLab/Supplementary_methanogenesis): Naphthalene degradation
Organism: Clostridium fungisolvens
8 reactions and 6 genes.
The model file names no subsystems; reactions are grouped by the subsystem or pathway that their identifiers have in BiGG, VMH, KEGG or MetaCyc, so a group may be only a fragment of its pathway.

1. rxn04723, EC 1.2.1.-
   NAD + 3-Methylsalicylaldehyde + H2O <-> NADH + 2 H+ + 3-Methylsalicylate  (cytosol_0)
   Genes: fig_6666666_901739_peg_2918 or fig_6666666_901739_peg_3512

2. 1 hydroxymethylnaphthalene NAD plus oxidoreductase, EC 1.1.1.1
   NAD + 1-Naphthalenemethanol <-> NADH + 1-Naphthaldehyde + H+  (cytosol_0)
   Genes: fig_6666666_901739_peg_2539 or fig_6666666_901739_peg_1227 or fig_6666666_901739_peg_3006

3. rxn04727, EC 1.2.1.-
   NAD + 1-Naphthaldehyde + H2O <-> NADH + 2 H+ + 1-Naphthoic acid  (cytosol_0)
   Genes: fig_6666666_901739_peg_2918 or fig_6666666_901739_peg_3512

4. salicylaldehyde:NAD+ oxidoreductase, EC 1.2.1.-, 1.2.1.65
   NAD + Salicylaldehyde + H2O <-> SALC + NADH + 2 H+  (cytosol_0)
   Genes: fig_6666666_901739_peg_2918 or fig_6666666_901739_peg_3512

5. rxn04712, EC 4.1.99.-
   2-Methylnaphthalene + Fumarate -> Naphthyl-2-methyl-succinic acid  (cytosol_0)
   Genes: fig_6666666_901739_peg_2240

6. 2 naphthylmethanol NAD plus oxidoreductase, EC 1.1.1.1
   NAD + (2-Naphthyl)methanol <-> 2-Naphthaldehyde + NADH + H+  (cytosol_0)
   Genes: fig_6666666_901739_peg_2539 or fig_6666666_901739_peg_1227 or fig_6666666_901739_peg_3006

7. rxn04737, EC 1.2.1.-
   NAD + 2-Naphthaldehyde + H2O <-> NADH + 2 H+ + 2-Naphthoic acid  (cytosol_0)
   Genes: fig_6666666_901739_peg_2918 or fig_6666666_901739_peg_3512

8. rxn04744, EC 1.2.1.-
   NAD + 4-Hydroxymethylsalicylaldehyde + H2O <-> NADH + 2 H+ + 4-Hydroxymethylsalicylate  (cytosol_0)
   Genes: fig_6666666_901739_peg_2918 or fig_6666666_901739_peg_3512

Genes: fig_6666666_901739_peg_2918, fig_6666666_901739_peg_3512, fig_6666666_901739_peg_2539, fig_6666666_901739_peg_1227, fig_6666666_901739_peg_3006, fig_6666666_901739_peg_2240